# Phenylalanine, tyrosine and tryptophan biosynthesis - Puccinia triticina (wheat leaf rust)
KEGG pathway ptrc00400
Organism: Puccinia triticina (wheat leaf rust) (Eukaryotes > Fungi > Basidiomycetes > Pucciniomycetes)
The steps and any description are KEGG's general ones. This genome's genes are matched to them by orthology.
Class: Metabolism > Amino acid metabolism

Shikimate pathway, phosphoenolpyruvate + erythrose-4P => chorismate (module M00022, complete in this genome)
1) Phosphoenolpyruvate + D-Erythrose 4-phosphate => 2-Dehydro-3-deoxy-D-arabino-heptonate 7-phosphate. Phosphoenolpyruvate + D-Erythrose 4-phosphate + H2O <=> 2-Dehydro-3-deoxy-D-arabino-heptonate 7-phosphate + Orthophosphate (R01826, EC 2.5.1.54). Catalysed by 3-deoxy-7-phosphoheptulonate synthase: PtA15_16A288, PtA15_1A140, PtA15_1A452, PtA15_7A30, PtA15_7A622, PtA15_7A624, PtA15_8A556.
2) 2-Dehydro-3-deoxy-D-arabino-heptonate 7-phosphate => 3-Dehydroquinate. 2-Dehydro-3-deoxy-D-arabino-heptonate 7-phosphate <=> 3-Dehydroquinate + Orthophosphate (R03083, EC 4.2.3.4). Catalysed by pentafunctional AROM polypeptide: PtA15_15A405.
3) 3-Dehydroquinate <=> 3-Dehydroshikimate. 3-Dehydroquinate <=> 3-Dehydroshikimate + H2O (R03084, EC 4.2.1.10). Catalysed by pentafunctional AROM polypeptide: PtA15_15A405.
4) 3-Dehydroshikimate <=> Shikimate. Shikimate + NADP+ <=> 3-Dehydroshikimate + NADPH + H+ (R02413, EC 1.1.1.25). Catalysed by pentafunctional AROM polypeptide: PtA15_15A405.
5) Shikimate => Shikimate 3-phosphate. ATP + Shikimate <=> ADP + Shikimate 3-phosphate (R02412, EC 2.7.1.71). Catalysed by pentafunctional AROM polypeptide: PtA15_15A405.
6) Shikimate 3-phosphate <=> 5-O-(1-Carboxyvinyl)-3-phosphoshikimate. Phosphoenolpyruvate + Shikimate 3-phosphate <=> Orthophosphate + 5-O-(1-Carboxyvinyl)-3-phosphoshikimate (R03460, EC 2.5.1.19). Catalysed by pentafunctional AROM polypeptide: PtA15_15A405.
7) 5-O-(1-Carboxyvinyl)-3-phosphoshikimate => Chorismate. 5-O-(1-Carboxyvinyl)-3-phosphoshikimate <=> Chorismate + Orthophosphate (R01714, EC 4.2.3.5). Catalysed by chorismate synthase: PtA15_4A432.

Tryptophan biosynthesis, chorismate => tryptophan (module M00023, complete in this genome)
1) Chorismate => Anthranilate. Chorismate + Ammonia <=> Anthranilate + Pyruvate + H2O (R00985, EC 4.1.3.27). Catalysed by anthranilate synthase component I: PtA15_7A220; anthranilate synthase component II: PtA15_10A709; anthranilate synthase / indole-3-glycerol phosphate synthase / phosphoribosylanthranilate isomerase: PtA15_15A371, PtA15_6A746. Alternatively: Chorismate + L-Glutamine <=> Anthranilate + Pyruvate + L-Glutamate (R00986, EC 4.1.3.27). Catalysed by anthranilate synthase component I: PtA15_7A220; anthranilate synthase component II: PtA15_10A709; anthranilate synthase / indole-3-glycerol phosphate synthase / phosphoribosylanthranilate isomerase: PtA15_15A371, PtA15_6A746.
2) Anthranilate <=> N-(5-Phospho-D-ribosyl)anthranilate. N-(5-Phospho-D-ribosyl)anthranilate + Diphosphate <=> Anthranilate + 5-Phospho-alpha-D-ribose 1-diphosphate (R01073, EC 2.4.2.18). Catalysed by anthranilate phosphoribosyltransferase: PtA15_1A230.
3) N-(5-Phospho-D-ribosyl)anthranilate <=> 1-(2-Carboxyphenylamino)-1-deoxy-D-ribulose 5-phosphate (R03509, EC 5.3.1.24). Catalysed by anthranilate synthase / indole-3-glycerol phosphate synthase / phosphoribosylanthranilate isomerase: PtA15_15A371, PtA15_6A746.
4) 1-(2-Carboxyphenylamino)-1-deoxy-D-ribulose 5-phosphate <=> Indoleglycerol phosphate. 1-(2-Carboxyphenylamino)-1-deoxy-D-ribulose 5-phosphate <=> Indoleglycerol phosphate + CO2 + H2O (R03508, EC 4.1.1.48). Catalysed by anthranilate synthase / indole-3-glycerol phosphate synthase / phosphoribosylanthranilate isomerase: PtA15_15A371, PtA15_6A746.
5) Indoleglycerol phosphate <=> L-Tryptophan. L-Serine + Indoleglycerol phosphate <=> L-Tryptophan + D-Glyceraldehyde 3-phosphate + H2O (R02722, EC 4.2.1.20). Catalysed by tryptophan synthase: PtA15_14A186, PtA15_6A807.

Phenylalanine biosynthesis, chorismate => phenylpyruvate => phenylalanine (module M00024, partly present)
1) Chorismate <=> Prephenate (R01715, EC 5.4.99.5). Catalysed by chorismate mutase: PtA15_13A184.
2) Prephenate => Phenylpyruvate. Prephenate <=> Phenylpyruvate + H2O + CO2 (R01373, EC 4.2.1.51). Catalysed by prephenate dehydratase: PtA15_4A561.
3) Phenylpyruvate <=> L-Phenylalanine. L-Phenylalanine + 2-Oxoglutarate <=> Phenylpyruvate + L-Glutamate (R00694, EC 2.6.1.1, 2.6.1.9). Catalysed by histidinol-phosphate aminotransferase: PtA15_5A328; aspartate aminotransferase, cytoplasmic: PtA15_6A364; aspartate aminotransferase, mitochondrial: PtA15_3A190.

Tyrosine biosynthesis, chorismate => HPP => tyrosine (module M00025, partly present)
1) Chorismate <=> Prephenate. Reaction R01715 (PtA15_13A184), as in step 1 of module M00024.
2) Prephenate <=> 3-(4-Hydroxyphenyl)pyruvate. Prephenate + NADP+ <=> 3-(4-Hydroxyphenyl)pyruvate + CO2 + NADPH + H+ (R01730, EC 1.3.1.13). Catalysed by prephenate dehydrogenase (NADP+): PtA15_14A113, PtA15_1A118.
3) 3-(4-Hydroxyphenyl)pyruvate <=> L-Tyrosine. L-Tyrosine + 2-Oxoglutarate <=> 3-(4-Hydroxyphenyl)pyruvate + L-Glutamate (R00734, EC 2.6.1.1, 2.6.1.9). Catalysed by histidinol-phosphate aminotransferase: PtA15_5A328; aspartate aminotransferase, cytoplasmic: PtA15_6A364; aspartate aminotransferase, mitochondrial: PtA15_3A190.

Further reactions
L-Arogenate => L-Phenylalanine. L-Arogenate <=> L-Phenylalanine + H2O + CO2 (R00691, EC 4.2.1.51). Catalysed by prephenate dehydratase: PtA15_4A561.
3-Dehydroshikimate => 3,4-Dihydroxybenzoate. 3-Dehydroshikimate <=> 3,4-Dihydroxybenzoate + H2O (R01627, EC 4.2.1.118). Catalysed by 3-dehydroshikimate dehydratase: PtA15_16A188.

Modules complete in this genome
Shikimate pathway, phosphoenolpyruvate + erythrose-4P => chorismate (M00022)
Tryptophan biosynthesis, chorismate => tryptophan (M00023)
